tRNA Aminoacylation

Organism: Caenorhabditis elegans
Source: Reactome R-CEL-379724; GO: tRNA aminoacylation for protein translation (GO:0006418)

Inferred computationally, by protein orthology, from the curated human pathway; names of forms and residue numbers follow that pathway's proteins.

Part of: Translation
Child pathways:
- Cytosolic tRNA aminoacylation
- Mitochondrial tRNA aminoacylation

References, PMID: 16125937, 764868, 18767960, 182209, 5324172, 1894595, 5324173, 18682559

Participating genes (sub-pathways included) (1): pyp-1